# Cysteine and methionine metabolism - Amphibacillus xylanus
KEGG pathway axl00270
Organism: Amphibacillus xylanus (Prokaryotes > Bacteria > Bacilli > Amphibacillus)
The steps and any description are KEGG's general ones. This genome's genes are matched to them by orthology.
Class: Metabolism > Amino acid metabolism

[Methionine biosynthesis, aspartate => homoserine => methionine (module M00017, complete in this genome)]
Step 1: L-Aspartate => 4-Phospho-L-aspartate. ATP + L-Aspartate <=> ADP + 4-Phospho-L-aspartate (R00480, EC 2.7.2.4). Catalysed by aspartate kinase: AXY_11850, dapG (AXY_14460).
Step 2: 4-Phospho-L-aspartate => L-Aspartate 4-semialdehyde. L-Aspartate 4-semialdehyde + Orthophosphate + NADP+ <=> 4-Phospho-L-aspartate + NADPH + H+ (R02291, EC 1.2.1.11). Catalysed by aspartate-semialdehyde dehydrogenase: asd (AXY_14470).
Step 3: L-Aspartate 4-semialdehyde <=> L-Homoserine. L-Homoserine + NAD+ <=> L-Aspartate 4-semialdehyde + NADH + H+ (R01773, EC 1.1.1.3). Catalysed by homoserine dehydrogenase: hom (AXY_08400). Alternatively: L-Homoserine + NADP+ <=> L-Aspartate 4-semialdehyde + NADPH + H+ (R01775, EC 1.1.1.3). Catalysed by homoserine dehydrogenase: hom.
Step 4: L-Homoserine <=> O-Succinyl-L-homoserine. Succinyl-CoA + L-Homoserine <=> CoA + O-Succinyl-L-homoserine (R01777, EC 2.3.1.46). Catalysed by homoserine O-succinyltransferase/O-acetyltransferase: metA (AXY_16750).
Step 5: O-Succinyl-L-homoserine => L-Cystathionine. O-Succinyl-L-homoserine + L-Cysteine <=> L-Cystathionine + Succinate (R03260, EC 2.5.1.48). Catalysed by cystathionine gamma-synthase: AXY_19840.
Step 6: From the product of step 3: L-Homoserine => O-Phospho-L-homoserine. ATP + L-Homoserine <=> ADP + O-Phospho-L-homoserine (R01771, EC 2.7.1.39). Catalysed by homoserine kinase: thrB (AXY_08420).
Step 7: O-Phospho-L-homoserine => L-Cystathionine. Reaction R13363. No gene is listed for this step.
Step 8: L-Cystathionine => L-Homocysteine. L-Cystathionine + H2O <=> L-Homocysteine + Ammonia + Pyruvate (R01286, EC 4.4.1.13). Catalysed by cysteine-S-conjugate beta-lyase: patB (AXY_08520).
Step 9: L-Homocysteine => L-Methionine. 5-Methyltetrahydropteroyltri-L-glutamate + L-Homocysteine <=> Tetrahydropteroyltri-L-glutamate + L-Methionine (R04405, EC 2.1.1.14). Catalysed by 5-methyltetrahydropteroyltriglutamate--homocysteine methyltransferase: metE (AXY_08310).

[Cysteine biosynthesis, serine => cysteine (module M00021, complete in this genome)]
Step 1: L-Serine <=> O-Acetyl-L-serine. L-Serine + Acetyl-CoA <=> O-Acetyl-L-serine + CoA (R00586, EC 2.3.1.30). Catalysed by serine O-acetyltransferase: cysE (AXY_01010).
Step 2: O-Acetyl-L-serine + Hydrogen sulfide => L-Cysteine. O-Acetyl-L-serine + Hydrogen sulfide <=> L-Cysteine + Acetate (R00897, EC 2.5.1.47). Catalysed by cysteine synthase: cysK (AXY_00860).

[Cysteine biosynthesis, methionine => cysteine (module M00609, partly present)]
Step 1: L-Methionine => S-Adenosyl-L-methionine. Orthophosphate + Diphosphate + S-Adenosyl-L-methionine <=> ATP + L-Methionine + H2O (R00177, EC 2.5.1.6). Catalysed by S-adenosylmethionine synthetase: metK (AXY_08620).
Step 2: S-Adenosyl-L-methionine => S-Adenosyl-L-homocysteine. Reaction R10404. No gene is listed for this step.
Step 3: S-Adenosyl-L-homocysteine => S-Ribosyl-L-homocysteine. S-Adenosyl-L-homocysteine + H2O <=> S-Ribosyl-L-homocysteine + Adenine (R00194, EC 3.2.2.9). Catalysed by adenosylhomocysteine nucleosidase: mtnN (AXY_10770).
Step 4: S-Ribosyl-L-homocysteine => L-Homocysteine. S-Ribosyl-L-homocysteine <=> (S)-4,5-Dihydroxypentane-2,3-dione + L-Homocysteine (R01291, EC 4.4.1.21). Catalysed by S-ribosylhomocysteine lyase: luxS (AXY_18620).
Step 5: L-Homocysteine => L-Cystathionine. Reaction R10305. No gene is listed for this step.
Step 6: L-Cystathionine <=> L-Cysteine. Reaction R01001. No gene is listed for this step.

[Further reactions]
5'-Methylthioadenosine => 5-Methylthio-D-ribose. 5'-Methylthioadenosine + H2O <=> Adenine + 5-Methylthio-D-ribose (R01401, EC 3.2.2.9). Catalysed by adenosylhomocysteine nucleosidase: mtnN.
5'-Methylthioadenosine => S-Methyl-5-thio-D-ribose 1-phosphate. 5'-Methylthioadenosine + Orthophosphate <=> Adenine + S-Methyl-5-thio-D-ribose 1-phosphate (R01402, EC 2.4.2.28). Catalysed by purine-nucleoside/S-methyl-5'-thioadenosine phosphorylase / adenosine deaminase: AXY_15740.
S-Adenosyl-L-methionine => S-Adenosyl-L-homocysteine. S-Adenosyl-L-methionine + DNA cytosine <=> S-Adenosyl-L-homocysteine + 5-Methylcytosine in DNA (R04858, EC 2.1.1.37). Catalysed by DNA (cytosine-5)-methyltransferase 1: AXY_14060.
Methanethiol => L-Methionine. O-Acetyl-L-homoserine + Methanethiol <=> L-Methionine + Acetate (R00651, EC 2.5.1.49). Catalysed by O-acetylhomoserine (thiol)-lyase: metY (AXY_20900).
L-Homoserine => O-Acetyl-L-homoserine. Acetyl-CoA + L-Homoserine <=> CoA + O-Acetyl-L-homoserine (R01776, EC 2.3.1.31). Catalysed by homoserine O-succinyltransferase/O-acetyltransferase: metA.
O-Acetyl-L-homoserine => L-Homocysteine. O-Acetyl-L-homoserine + Hydrogen sulfide <=> L-Homocysteine + Acetate (R01287, EC 2.5.1.49). Catalysed by O-acetylhomoserine (thiol)-lyase: metY.
O-Acetyl-L-homoserine => L-Homocysteine. O-Acetyl-L-homoserine + Thiosulfate + Thioredoxin + H+ <=> L-Homocysteine + Sulfite + Thioredoxin disulfide + Acetate (R02026). Catalysed by cystathionine gamma-synthase: AXY_19840; O-acetylhomoserine (thiol)-lyase: metY.
O-Acetyl-L-homoserine => L-Cystathionine. O-Acetyl-L-homoserine + L-Cysteine <=> L-Cystathionine + Acetate (R03217, EC 2.5.1.48). Catalysed by cystathionine gamma-synthase: AXY_19840.
O-Succinyl-L-homoserine => 2-Oxobutanoate. O-Succinyl-L-homoserine + H2O <=> 2-Oxobutanoate + Succinate + Ammonia (R00999, EC 2.5.1.48). Catalysed by cystathionine gamma-synthase: AXY_19840.
2-Oxobutanoate <=> (S)-2-Aminobutanoate. (S)-2-Aminobutanoate + 2-Oxoglutarate <=> 2-Oxobutanoate + L-Glutamate (R10991, EC 2.6.1.42). Catalysed by branched-chain amino acid aminotransferase: ilvE (AXY_13380).
(S)-2-Aminobutanoate => gamma-L-Glutamyl-L-2-aminobutyrate. ATP + L-Glutamate + (S)-2-Aminobutanoate <=> ADP + Orthophosphate + gamma-L-Glutamyl-L-2-aminobutyrate (R10993, EC 6.3.2.2). Catalysed by glutamate---cysteine ligase: gshA (AXY_05720).
O-Succinyl-L-homoserine => L-Homocysteine. O-Succinyl-L-homoserine + Hydrogen sulfide <=> L-Homocysteine + Succinate (R01288, EC 2.5.1.48). Catalysed by cystathionine gamma-synthase: AXY_19840.
L-Cysteine <=> Pyruvate. L-Cysteine + H2O <=> Hydrogen sulfide + Pyruvate + Ammonia (R00782, EC 4.4.1.13). Catalysed by cysteine-S-conjugate beta-lyase: patB.
3-Sulfino-L-alanine => 3-Sulfinylpyruvate. 3-Sulfino-L-alanine + 2-Oxoglutarate <=> 3-Sulfinylpyruvate + L-Glutamate (R02619, EC 2.6.1.1). Catalysed by aspartate aminotransferase: AXY_12650.
L-Cysteine <=> Mercaptopyruvate. L-Cysteine + 2-Oxoglutarate <=> Mercaptopyruvate + Glutamate (R00896, EC 2.6.1.1). Catalysed by aspartate aminotransferase: AXY_12650.
L-Cysteate <=> 3-Sulfopyruvate. L-Cysteate + 2-Oxoglutarate <=> 3-Sulfopyruvate + L-Glutamate (R02433, EC 2.6.1.1). Catalysed by aspartate aminotransferase: AXY_12650.
L-Cystine => Thiocysteine. L-Cystine + H2O <=> Pyruvate + Ammonia + Thiocysteine (R02408, EC 4.4.1.13). Catalysed by cysteine-S-conjugate beta-lyase: patB.
L-Serine => Dehydroalanine. L-Serine <=> Dehydroalanine + H2O (R00590, EC 4.3.1.17). Catalysed by L-serine dehydratase: AXY_02940.
O-Phospho-L-serine <=> 3-Phosphonooxypyruvate. O-Phospho-L-serine + 2-Oxoglutarate <=> 3-Phosphonooxypyruvate + L-Glutamate (R04173, EC 2.6.1.52). Catalysed by phosphoserine aminotransferase: serC (AXY_21790).
3-Phosphonooxypyruvate <=> 3-Phospho-D-glycerate. 3-Phospho-D-glycerate + NAD+ <=> 3-Phosphonooxypyruvate + NADH + H+ (R01513, EC 1.1.1.95). Catalysed by D-3-phosphoglycerate dehydrogenase / 2-oxoglutarate reductase: serA (AXY_23920).
O-Phospho-L-serine => L-Cysteine. O-Phospho-L-serine + Hydrogen sulfide <=> L-Cysteine + Orthophosphate (R07274, EC 2.5.1.47). Catalysed by cysteine synthase: cysK.
L-Methionine S-oxide => L-Methionine. L-Methionine + Thioredoxin disulfide + H2O <=> L-Methionine S-oxide + Thioredoxin (R02025, EC 1.8.4.14). Catalysed by L-methionine (R)-S-oxide reductase: AXY_09110.

[Modules complete in this genome]
Cysteine biosynthesis, serine => cysteine (M00021)
Methionine biosynthesis, aspartate => homoserine => methionine (M00017)
